# Carbon fixation pathways in prokaryotes - Tianxiuia mixotrophica
KEGG pathway tmix00720
Organism: Tianxiuia mixotrophica (Prokaryotes > Bacteria > Clostridia > Tianxiuia)
Projected from a reference pathway through KEGG orthologs, so not all of it need apply to this organism.
Only part of this genome's gene assignments is listed here.
Class: Metabolism > Energy metabolism

[Reactions]
Acetyl-CoA <=> Acetyl phosphate. Acetyl-CoA + Orthophosphate <=> CoA + Acetyl phosphate (R00230, EC 2.3.1.8). Catalysed by putative phosphotransacetylase: pduL (ACQ4KW_13585).
